Organism: Trifolium pratense
Source: MapMan bin assignment (PLAZA 5.0)

Synthase (1):
TPR.G4874

MapMan bin: Lipid metabolism > glycerolipid biosynthesis > phosphatidylserine > base-exchange pathway
Identifier: 5.2.6.1
Parent bin: Lipid metabolism > glycerolipid biosynthesis > phosphatidylserine
Child terms with annotated genes: Lipid metabolism > glycerolipid biosynthesis > phosphatidylserine > base-exchange pathway > base-exchange-type phosphatidylserine synthase (1)
